Pathway: Lipopolysaccharide biosynthesis - Cyanobium sp. NIES-981
KEGG pathway cyi00540
Organism: Cyanobium sp. NIES-981 (Prokaryotes > Bacteria > Cyanobacteriota > Cyanobium)
The steps and any description are KEGG's general ones. This genome's genes are matched to them by orthology.
Class: Metabolism > Glycan biosynthesis and metabolism

KDO2-lipid A biosynthesis, Raetz pathway, LpxL-LpxM type (module M00060, partly present):
1. UDP-N-acetyl-alpha-D-glucosamine => UDP-3-O-(3-hydroxytetradecanoyl)-N-acetylglucosamine. (3R)-3-Hydroxytetradecanoyl-[acyl-carrier protein] + UDP-N-acetyl-alpha-D-glucosamine <=> Acyl-carrier protein + UDP-3-O-(3-hydroxytetradecanoyl)-N-acetylglucosamine (R04567, EC 2.3.1.129). Catalysed by UDP-N-acetylglucosamine acyltransferase: lpxA (CBM981_2777).
2. UDP-3-O-(3-hydroxytetradecanoyl)-N-acetylglucosamine => UDP-3-O-(3-hydroxytetradecanoyl)-D-glucosamine. UDP-3-O-(3-hydroxytetradecanoyl)-N-acetylglucosamine + H2O <=> UDP-3-O-(3-hydroxytetradecanoyl)-D-glucosamine + Acetate (R04587, EC 3.5.1.108). Catalysed by UDP-3-O-[3-hydroxymyristoyl] N-acetylglucosamine deacetylase: lpxC (CBM981_2779).
3. UDP-3-O-(3-hydroxytetradecanoyl)-D-glucosamine => UDP-2,3-bis(3-hydroxytetradecanoyl)glucosamine. UDP-3-O-(3-hydroxytetradecanoyl)-D-glucosamine + (3R)-3-Hydroxytetradecanoyl-[acyl-carrier protein] <=> UDP-2,3-bis(3-hydroxytetradecanoyl)glucosamine + Acyl-carrier protein (R04550, EC 2.3.1.191). Catalysed by UDP-3-O-[3-hydroxymyristoyl] glucosamine N-acyltransferase: lpxD (CBM981_0261).
4. UDP-2,3-bis(3-hydroxytetradecanoyl)glucosamine => Lipid X. UDP-2,3-bis(3-hydroxytetradecanoyl)glucosamine + H2O <=> UMP + Lipid X (R04549, EC 3.6.1.54). Catalysed by UDP-2,3-diacylglucosamine hydrolase: cdsA (CBM981_2051).
5. UDP-2,3-bis(3-hydroxytetradecanoyl)glucosamine + Lipid X => Lipid A disaccharide. UDP-2,3-bis(3-hydroxytetradecanoyl)glucosamine + Lipid X <=> UDP + Lipid A disaccharide (R04606, EC 2.4.1.182). Catalysed by lipid-A-disaccharide synthase: lpxB (CBM981_2016), lpxB (CBM981_2776).
6. Lipid A disaccharide => 2,3,2'3'-Tetrakis(3-hydroxytetradecanoyl)-D-glucosaminyl-1,6-beta-D-glucosamine 1,4'-bisphosphate. ATP + Lipid A disaccharide <=> ADP + 2,3,2'3'-Tetrakis(3-hydroxytetradecanoyl)-D-glucosaminyl-1,6-beta-D-glucosamine 1,4'-bisphosphate (R04657, EC 2.7.1.130). Catalysed by tetraacyldisaccharide 4'-kinase: lpxK (CBM981_2017).
7. 2,3,2'3'-Tetrakis(3-hydroxytetradecanoyl)-D-glucosaminyl-1,6-beta-D-glucosamine 1,4'-bisphosphate => 3-Deoxy-D-manno-octulosonyl-lipid IV(A). 2,3,2'3'-Tetrakis(3-hydroxytetradecanoyl)-D-glucosaminyl-1,6-beta-D-glucosamine 1,4'-bisphosphate + CMP-3-deoxy-D-manno-octulosonate <=> 3-Deoxy-D-manno-octulosonyl-lipid IV(A) + CMP (R04658, EC 2.4.99.12). Catalysed by 3-deoxy-D-manno-octulosonic-acid transferase: CBM981_2018.
8. 3-Deoxy-D-manno-octulosonyl-lipid IV(A) => KDO2-lipid IVA. 3-Deoxy-D-manno-octulosonyl-lipid IV(A) + CMP-3-deoxy-D-manno-octulosonate <=> KDO2-lipid IVA + CMP (R05074, EC 2.4.99.13). Catalysed by 3-deoxy-D-manno-octulosonic-acid transferase: CBM981_2018.
9. KDO2-lipid IVA => Lauroyl-KDO2-lipid IV(A). Reaction R05146. No gene is listed for this step.
10. Lauroyl-KDO2-lipid IV(A) => KDO2-lipid A. Reaction R05075. No gene is listed for this step.

Further reactions:
3-Deoxy-D-manno-octulosonyl-lipid IV(A) + CMP-3-deoxy-D-manno-octulosonate <=> Di[3-deoxy-D-manno-octulosonyl]-lipid IV(A) + CMP (R06285, EC 2.4.99.13). Catalysed by 3-deoxy-D-manno-octulosonic-acid transferase: CBM981_2018.
